Pyruvate fermentation in Gracilibacillus ureilyticus

Class: Fermentation. Proteins placed by automatic annotation (unreviewed entries).

Sub-pathway: formate from pyruvate
Step 1 of 1: formate C-acetyltransferase (EC 2.3.1.54). Genes: SAMN04487944_117109 (A0A1H9UHA6)
  formate + acetyl-CoA = pyruvate + CoA [RHEA:11844]
